Organism: Channa argus. Proteins placed by automatic annotation (unreviewed entries).

Sub-pathway: UDP-alpha-D-glucuronate from UDP-alpha-D-glucose
Step 1 of 1: UDP-glucose 6-dehydrogenase (EC 1.1.1.22). Genes: EXN66_Car003316 (A0A6G1PBZ7)
  UDP-alpha-D-glucose + 2 NAD(+) + H2O = UDP-alpha-D-glucuronate + 2 NADH + 3 H(+) [RHEA:23596]

Pathway: UDP-alpha-D-glucuronate biosynthesis (nucleotide-sugar biosynthesis) in Channa argus.
